Organism: Amnibacterium kyonggiense. Proteins placed by automatic annotation (unreviewed entries).

Member: molybdopterin molybdotransferase (EC 2.10.1.1). Genes: CLV52_3239 (A0A4R7FIN2), CLV52_1174 (A0A4R7FS92)
  adenylyl-molybdopterin + molybdate = Mo-molybdopterin + AMP + H(+) [RHEA:35047]
Member: GTP 3',8-cyclase (EC 4.1.99.22). Genes: moaA (CLV52_3244, A0A4R7FJB5)
  GTP + AH2 + S-adenosyl-L-methionine = (8S)-3',8-cyclo-7,8-dihydroguanosine 5'-triphosphate + 5'-deoxyadenosine + L-methionine + A + H(+) [RHEA:49576]
Member: cyclic pyranopterin monophosphate synthase (EC 4.6.1.17). Genes: moaC (CLV52_3240, A0A4R7FJ77)
  (8S)-3',8-cyclo-7,8-dihydroguanosine 5'-triphosphate = cyclic pyranopterin phosphate + diphosphate [RHEA:49580]

Pathway: molybdopterin biosynthesis (cofactor biosynthesis) in Amnibacterium kyonggiense.
